Organism: Gluconobacter oxydans DSM 3504, genome GCF_000583855.1 (Alphaproteobacteria); 3 of 5 orthologous groups of one pathway present.

- XapA, Purine nucleoside phosphorylase (COG0005; EC 2.4.2.1): GLS_RS10170 (WP_041112135.1, 296 aa)
  (1) a purine D-ribonucleoside + phosphate = a purine nucleobase + alpha-D-ribose 1-phosphate. (2) a purine 2'-deoxy-D-ribonucleoside + phosphate = a purine nucleobase + 2-deoxy-alpha-D-ribose 1-phosphate
- Apt, Adenine/guanine phosphoribosyltransferases (COG0503; EC 2.4.2.7): GLS_RS04625 (WP_041111400.1, 179 aa)
  AMP + diphosphate = 5-phospho-alpha-D-ribose 1-diphosphate + adenine
- Hpt1, Hypoxanthine phosphoribosyltransferase (COG2236; EC  2.4.2.8;EC 2.4.2.22): GLS_RS01000 (WP_011251768.1, 168 aa)
  IMP + diphosphate = hypoxanthine + 5-phospho-alpha-D-ribose 1-diphosphate; XMP + diphosphate = xanthine + 5-phospho-alpha-D-ribose 1-diphosphate
Not found in this genome: DeoD (COG0813), HptA (COG0634)

Pathway or system: Purine salvage.
